# Lysine degradation - Staphylococcus saprophyticus
KEGG pathway ssp00310
Organism: Staphylococcus saprophyticus (Prokaryotes > Bacteria > Bacilli > Staphylococcus)
Derived from the reference map by orthology, which does not show that the pathway is active here.
Class: Metabolism > Amino acid metabolism

[Reactions]
- 5-Aminopentanoate <=> 5-Oxopentanoate. 5-Aminopentanoate + 2-Oxoglutarate <=> 5-Oxopentanoate + L-Glutamate (R02274, EC 2.6.1.48). Catalysed by 4-aminobutyrate aminotransferase / (S)-3-amino-2-methylpropionate transaminase / 5-aminovalerate transaminase: SSP0187.
- 5-Oxopentanoate <=> Glutarate. 5-Oxopentanoate + NAD+ + H2O <=> Glutarate + NADH + H+ (R02401, EC 1.2.1.20). Catalysed by succinate-semialdehyde dehydrogenase / glutarate-semialdehyde dehydrogenase: SSP0188.
- Glutaryl-CoA => Crotonoyl-CoA. Glutaryl-CoA + Electron-transferring flavoprotein <=> Crotonoyl-CoA + Reduced electron-transferring flavoprotein + CO2 (R02488, EC 1.3.8.6). Catalysed by glutaryl-CoA dehydrogenase: SSP2425.
- Acetoacetyl-CoA => Acetyl-CoA. 2 Acetyl-CoA <=> CoA + Acetoacetyl-CoA (R00238, EC 2.3.1.9). Catalysed by acetyl-CoA C-acetyltransferase: SSP0325, SSP2145.
- [Dihydrolipoyllysine-residue succinyltransferase] S-glutaryldihydrolipoyllysine => Glutaryl-CoA. Glutaryl-CoA + Enzyme N6-(dihydrolipoyl)lysine <=> CoA + [Dihydrolipoyllysine-residue succinyltransferase] S-glutaryldihydrolipoyllysine (R02571, EC 2.3.1.61). Catalysed by 2-oxoglutarate dehydrogenase E2 component (dihydrolipoamide succinyltransferase): SSP1326.
- Enzyme N6-(dihydrolipoyl)lysine => Enzyme N6-(lipoyl)lysine. Enzyme N6-(dihydrolipoyl)lysine + NAD+ <=> Enzyme N6-(lipoyl)lysine + NADH + H+ (R07618, EC 1.8.1.4). Catalysed by dihydrolipoyl dehydrogenase: SSP1237, SSP1693.
- D-Lysine <=> 6-Amino-2-oxohexanoate. D-Lysine + 2-Oxo acid <=> 6-Amino-2-oxohexanoate + D-Amino acid (R02851, EC 2.6.1.21). Catalysed by D-alanine transaminase: SSP1013.
- 4-Trimethylammoniobutanal => 4-Trimethylammoniobutanoate. 4-Trimethylammoniobutanal + NAD+ + H2O <=> 4-Trimethylammoniobutanoate + NADH + H+ (R03283, EC 1.2.1.3). Catalysed by aldehyde dehydrogenase (NAD+): SSP0762.
